Organism: Ricinus communis
Source: PlantRegMap
Method: promoter scan with the factor's binding motif, no further support

Genes with the motif in their promoter (622):
27644.t000001, 30131.t000004, 29678.t000008, 29844.t000146, 30078.t000110, 29818.t000018, 30147.t000550, 29608.t000003, 30128.t000217, 29753.t000001, 29631.t000014, 30712.t000002, 30613.t000001, 28226.t000006, 32511.t000002, 27431.t000004, 29760.t000004, 27798.t000019, 56940.t000001, 27497.t000001, 30172.t000004, 56647.t000002, 29848.t000132, 30174.t000064, 29625.t000033,
45681.t000002, 29992.t000027, 30174.t000256, 48497.t000002, 30221.t000044, 29439.t000002, 41420.t000001, 58083.t000003, 30078.t000047, 30169.t000279, 30076.t000216, 29729.t000135, 27384.t000002, 29948.t000029, 32112.t000002, 29993.t000006, 29973.t000007, 29763.t000009, 28660.t000004, 31262.t000001, 29326.t000001, 29957.t000014, 29017.t000002, 27911.t000002, 30146.t000047,
28842.t000054, 30959.t000001, 53995.t000001, 27950.t000003, 29912.t000168, 28507.t000009, 29827.t000140, 30060.t000028, 55479.t000003, 55946.t000001, 29785.t000026, 30174.t000326, 30170.t000669, 30226.t000024, 30010.t000023, 29588.t000023, 29758.t000028, 41083.t000001, 29692.t000030, 29739.t000017, 30170.t000670, 29866.t000016, 27675.t000005, 29602.t000003, 30180.t000016,
29794.t000156, 28823.t000001, 29807.t000021, 29813.t000027, 29826.t000009, 29908.t000232, 30055.t000026, 30206.t000018, 30147.t000034, 29912.t000016, 33144.t000001, 30131.t000264, 29610.t000017, 35932.t000002, 35196.t000002, 39047.t000001, 28320.t000012, 30131.t000040, 30003.t000022, 30131.t000205, 29970.t000004, 29794.t000113, 30074.t000007, 29842.t000010, 28066.t000001,
29596.t000001, 27789.t000004, 48966.t000001, 28466.t000004, 36940.t000001, 30174.t000039, 29889.t000132, 29646.t000067, 30301.t000002, 30075.t000012, 51722.t000001, 29900.t000074, 29848.t000178, 29822.t000026, 60128.t000002, 29693.t000029, 27553.t000010, 30152.t000039, 30039.t000006, 49237.t000001, 29640.t000002, 29158.t000005, 30128.t000243, 29736.t000103, 29647.t000011,
30147.t000526, 29851.t000092, 28738.t000002, 39448.t000001, 32108.t000001, 29680.t000092, 29844.t000110, 29842.t000053, 30005.t000022, 27613.t000036, 54757.t000002, 29600.t000018, 30114.t000027, 31358.t000001, 30174.t000466, 27389.t000002, 44679.t000001, 29672.t000003, 31230.t000001, 29912.t000075, 29705.t000024, 30170.t000771, 33387.t000002, 30147.t000510, 29889.t000113,
30174.t000470, 30162.t000044, 30174.t000224, 28582.t000007, 28320.t000008, 29823.t000011, 29986.t000048, 32988.t000001, 29603.t000016, 29866.t000006, 31422.t000002, 31127.t000002, 30170.t000355, 29709.t000032, 30147.t000552, 29939.t000026, 43923.t000001, 30170.t000518, 28725.t000005, 27588.t000003, 29842.t000011, 29929.t000287, 29841.t000059, 30170.t000521, 29635.t000004,
29888.t000015, 29907.t000043, 43495.t000001, 28644.t000020, 29900.t000030, 29791.t000030, 29912.t000275, 28842.t000026, 30147.t000708, 29638.t000024, 29794.t000197, 29838.t000067, 34652.t000001, 27571.t000003, 27495.t000001, 29851.t000093, 29912.t000186, 29840.t000021, 29981.t000017, 31082.t000002, 30136.t000048, 30206.t000011, 29797.t000012, 29693.t000083, 29791.t000025,
29827.t000107, 29994.t000026, 30147.t000057, 30455.t000002, 27588.t000001, 28859.t000014, 39047.t000002, 27906.t000004, 30169.t000189, 29706.t000010, 30190.t000235, 30226.t000010, 52913.t000001, 30040.t000011, 31058.t000002, 29669.t000003, 30010.t000014, 27758.t000011, 29912.t000132, 30206.t000026, 29647.t000042, 30174.t000506, 34811.t000003, 36412.t000001, 30024.t000041,
30128.t000031, 29647.t000108, 31725.t000001, 29589.t000049, 30076.t000158, 28076.t000003, 30128.t000497, 30115.t000073, 29724.t000033, 27524.t000016, 30057.t000005, 29794.t000198, 29773.t000002, 31129.t000001, 29739.t000029, 29844.t000005, 29848.t000106, 27894.t000027, 29929.t000072, 29844.t000066, 29646.t000046, 31469.t000001, 30131.t000186, 30147.t000182, 28829.t000005,
28333.t000015, 35980.t000001, 30076.t000014, 29907.t000010, 29847.t000001, 29958.t000007, 30147.t000383, 30170.t000116, 31487.t000001, 29647.t000061, 30190.t000416, 30174.t000465, 29631.t000029, 39448.t000002, 31171.t000001, 29681.t000008, 33010.t000002, 29776.t000019, 30977.t000001, 29599.t000007, 30204.t000051, 29732.t000014, 28554.t000004, 31119.t000001, 27394.t000015,
30586.t000001, 34060.t000002, 30076.t000131, 30138.t000161, 30008.t000046, 30076.t000072, 30170.t000408, 30101.t000014, 30024.t000040, 27440.t000001, 30128.t000296, 30128.t000315, 27875.t000002, 29907.t000003, 29904.t000108, 38208.t000001, 27894.t000001, 30063.t000048, 30634.t000002, 29644.t000003, 29333.t000019, 29765.t000009, 29738.t000016, 38850.t000001, 36002.t000002,
30032.t000017, 27426.t000004, 33921.t000001, 49854.t000003, 28193.t000004, 29729.t000036, 31058.t000001, 29801.t000034, 30131.t000347, 30174.t000210, 29788.t000011, 29912.t000187, 30006.t000010, 29751.t000094, 30073.t000031, 29701.t000008, 29626.t000010, 30178.t000005, 29683.t000017, 29830.t000065, 29851.t000059, 30148.t000039, 29830.t000080, 33748.t000001, 29100.t000005,
29660.t000017, 30174.t000191, 29983.t000145, 29726.t000185, 30073.t000026, 32013.t000001, 30170.t000739, 29783.t000010, 29634.t000003, 29835.t000025, 29966.t000006, 30170.t000428, 29785.t000027, 30169.t000208, 33510.t000001, 30190.t000547, 29863.t000043, 29661.t000051, 50823.t000001, 27647.t000006, 28976.t000006, 30004.t000015, 30128.t000451, 29986.t000035, 30138.t000042,
28678.t000002, 30156.t000040, 52703.t000002, 29822.t000169, 27567.t000003, 28166.t000016, 28226.t000017, 30009.t000011, 29005.t000002, 52719.t000001, 28612.t000004, 33088.t000001, 30131.t000054, 29629.t000062, 28073.t000001, 35717.t000001, 28694.t000010, 28543.t000007, 31627.t000002, 30143.t000029, 41674.t000001, 29739.t000104, 29693.t000031, 33376.t000001, 30170.t000639,
30147.t000455, 30073.t000037, 30170.t000772, 27386.t000007, 28582.t000018, 34529.t000001, 30167.t000030, 30032.t000015, 30170.t000580, 28304.t000008, 29912.t000013, 33161.t000002, 56747.t000002, 29844.t000062, 29917.t000050, 32464.t000001, 32761.t000001, 30147.t000334, 27467.t000008, 30073.t000023, 30169.t000193, 29838.t000097, 29586.t000011, 27386.t000002, 49854.t000001,
30128.t000414, 49142.t000001, 29939.t000013, 30065.t000027, 29912.t000254, 34172.t000001, 29761.t000010, 29991.t000002, 30190.t000231, 29844.t000202, 29844.t000042, 27473.t000001, 28492.t000013, 27637.t000009, 29864.t000038, 30138.t000043, 29677.t000002, 29610.t000019, 30824.t000001, 33569.t000002, 30068.t000039, 34424.t000002, 28854.t000002, 29929.t000119, 33147.t000001,
30128.t000140, 29776.t000020, 31967.t000002, 30128.t000196, 29976.t000022, 30190.t000445, 30147.t000288, 30045.t000022, 30174.t000308, 30157.t000002, 27914.t000003, 30066.t000003, 29631.t000023, 28657.t000021, 27904.t000004, 44672.t000001, 30180.t000015, 28872.t000009, 29632.t000005, 43808.t000001, 28966.t000005, 29729.t000112, 28725.t000017, 30170.t000723, 28565.t000011,
30190.t000561, 27906.t000003, 29905.t000012, 30131.t000188, 29596.t000026, 29070.t000009, 29703.t000054, 29686.t000033, 30190.t000428, 28967.t000001, 29994.t000024, 30128.t000149, 30170.t000512, 48636.t000001, 33455.t000001, 30146.t000116, 30190.t000024, 30064.t000020, 30018.t000012, 29933.t000086, 29629.t000026, 30143.t000039, 28875.t000001, 30131.t000055, 30146.t000067,
29991.t000039, 29841.t000180, 30131.t000430, 47526.t000001, 28003.t000007, 28748.t000011, 29900.t000076, 45919.t000001, 30146.t000150, 29807.t000019, 33569.t000001, 30170.t000216, 30190.t000230, 30005.t000017, 30025.t000027, 30147.t000259, 30204.t000086, 30712.t000001, 50352.t000002, 30450.t000002, 28470.t000019, 29908.t000231, 30190.t000464, 27644.t000002, 30128.t000208,
30076.t000050, 33429.t000001, 27431.t000002, 29765.t000012, 29872.t000019, 30078.t000048, 29805.t000015, 29686.t000019, 29917.t000066, 33031.t000001, 30912.t000002, 30170.t000032, 30174.t000102, 30174.t000509, 30115.t000058, 31187.t000003, 30162.t000047, 44932.t000001, 29269.t000003, 29975.t000005, 29947.t000001, 35193.t000001, 29814.t000006, 30156.t000036, 29673.t000031,
30206.t000005, 30026.t000080, 29889.t000177, 33704.t000002, 44798.t000001, 27543.t000003, 30170.t000517, 29842.t000044, 30131.t000278, 29876.t000016, 30060.t000009, 27436.t000011, 29673.t000035, 29762.t000012, 28196.t000010, 30903.t000002, 29751.t000076, 35628.t000001, 30058.t000002, 27567.t000004, 30072.t000008, 32511.t000001, 29439.t000008, 30170.t000191, 29634.t000089,
33087.t000001, 30174.t000303, 29844.t000134, 50352.t000001, 33384.t000001, 29813.t000033, 29726.t000103, 28592.t000018, 29917.t000014, 29696.t000006, 29976.t000009, 29647.t000062, 28193.t000009, 29844.t000074, 27394.t000019, 37884.t000001, 29957.t000003, 30065.t000022, 30190.t000284, 29610.t000006, 29739.t000141, 33507.t000001, 29596.t000031, 29648.t000083, 29908.t000036,
32871.t000001, 27440.t000002, 30131.t000021, 29780.t000060, 59781.t000001, 28748.t000012, 32710.t000001, 30169.t000064, 30131.t000148, 29753.t000014, 29736.t000005, 29693.t000138, 48075.t000001, 29661.t000021, 30921.t000001, 30074.t000080, 30131.t000121, 45919.t000002, 30162.t000013, 29609.t000021, 30204.t000003, 27675.t000006, 29475.t000005, 27708.t000002, 29929.t000092,
28644.t000011, 27401.t000010, 29737.t000065, 29801.t000039, 29646.t000047, 31618.t000003, 30089.t000028, 29908.t000044, 30101.t000015, 27708.t000001, 29794.t000125, 45147.t000001, 28373.t000001, 29842.t000160, 27866.t000002, 30128.t000179, 29841.t000158, 28448.t000001, 30005.t000018, 44932.t000002, 30076.t000023, 32791.t000001

Regulon: 29832.t000002 targets
